IMP biosynthesis via de novo pathway in Blastopirellula marina

Class: Purine metabolism. Proteins placed by automatic annotation (unreviewed entries).

Sub-pathway: IMP from 5-formamido-1-(5-phospho-D-ribosyl)imidazole-4-carboxamide
Step 1 of 1: IMP cyclohydrolase (EC 3.5.4.10); phosphoribosylaminoimidazolecarboxamide formyltransferase (EC 2.1.2.3). Genes: purH (C5Y83_19755, A0A2S8FJV0), purH (C5Y98_11950, A0A2S8FWZ4), purH (C5Y96_07910, A0A2S8FY39), purH (C5Y93_23535, A0A2S8GGP1), purH (C5Y93_17660, A0A2S8GKG1)
  IMP + H2O = 5-formamido-1-(5-phospho-D-ribosyl)imidazole-4-carboxamide [RHEA:18445]
  (6R)-10-formyltetrahydrofolate + 5-amino-1-(5-phospho-beta-D-ribosyl)imidazole-4-carboxamide = 5-formamido-1-(5-phospho-D-ribosyl)imidazole-4-carboxamide + (6S)-5,6,7,8-tetrahydrofolate [RHEA:22192]

Sub-pathway: N(1)-(5-phospho-D-ribosyl)glycinamide from 5-phospho-alpha-D-ribose 1-diphosphate
Step 1 of 2: amidophosphoribosyltransferase (EC 2.4.2.14). Genes: purF (C5Y98_31285, A0A2S8F2C5), purF (C5Y98_25970, A0A2S8F8U2), purF (C5Y83_09100, A0A2S8FV63), purF (C5Y96_03985, A0A2S8G4G2)
  5-phospho-beta-D-ribosylamine + L-glutamate + diphosphate = 5-phospho-alpha-D-ribose 1-diphosphate + L-glutamine + H2O [RHEA:14905]
Step 2 of 2: phosphoribosylamine--glycine ligase (EC 6.3.4.13). Genes: purD (C5Y98_26985, A0A2S8F6H2), purD (C5Y83_13335, A0A2S8FQR6), purD (C5Y96_05280, A0A2S8G4Q1), purD (C5Y93_25210, A0A2S8GFR5)
  5-phospho-beta-D-ribosylamine + glycine + ATP = N(1)-(5-phospho-beta-D-ribosyl)glycinamide + ADP + phosphate + H(+) [RHEA:17453]

Sub-pathway: N(2)-formyl-N(1)-(5-phospho-D-ribosyl)glycinamide from N(1)-(5-phospho-D-ribosyl)glycinamide (10-formyl THF route)
Step 1 of 1: phosphoribosylglycinamide formyltransferase 1 (EC 2.1.2.2). Genes: purN (C5Y96_18410, A0A2S8F5R5), purN (C5Y83_26345, A0A2S8FBP3), purN (C5Y98_09360, A0A2S8G1E1), purN (C5Y93_27945, A0A2S8GCI9)
  N(1)-(5-phospho-beta-D-ribosyl)glycinamide + (6R)-10-formyltetrahydrofolate = N(2)-formyl-N(1)-(5-phospho-beta-D-ribosyl)glycinamide + (6S)-5,6,7,8-tetrahydrofolate + H(+) [RHEA:15053]

Sub-pathway: 5-amino-1-(5-phospho-D-ribosyl)imidazole from N(2)-formyl-N(1)-(5-phospho-D-ribosyl)glycinamide
Step 1 of 2: phosphoribosylformylglycinamidine synthase (EC 6.3.5.3). Genes: purL (C5Y96_18165, A0A2S8F5N1), purL (C5Y83_26585, A0A2S8FBU5), purL (C5Y98_09120, A0A2S8G1S3), purL (C5Y93_28180, A0A2S8GCQ2), purL (C5Y93_16085, A0A2S8GKU8)
  N(2)-formyl-N(1)-(5-phospho-beta-D-ribosyl)glycinamide + L-glutamine + ATP + H2O = 2-formamido-N(1)-(5-O-phospho-beta-D-ribosyl)acetamidine + L-glutamate + ADP + phosphate + H(+) [RHEA:17129]
Step 2 of 2: phosphoribosylformylglycinamidine cyclo-ligase (EC 6.3.3.1). Genes: purM (C5Y96_18760, A0A2S8F615), purM (C5Y83_26110, A0A2S8FBL1), purM (C5Y98_09590, A0A2S8G1X9), purM (C5Y93_27620, A0A2S8GCF9), purM (C5Y93_12560, A0A2S8GMT5)
  2-formamido-N(1)-(5-O-phospho-beta-D-ribosyl)acetamidine + ATP = 5-amino-1-(5-phospho-beta-D-ribosyl)imidazole + ADP + phosphate + H(+) [RHEA:23032]

Sub-pathway: 5-amino-1-(5-phospho-D-ribosyl)imidazole-4-carboxylate from 5-amino-1-(5-phospho-D-ribosyl)imidazole (N5-CAIR route)
Step 1 of 2: 5-(carboxyamino)imidazole ribonucleotide synthase (EC 6.3.4.18). Genes: purK (C5Y96_17560, A0A2S8F5F8), purK (C5Y83_27225, A0A2S8FC54), purK (C5Y98_08480, A0A2S8G0Y5), purK (C5Y93_28845, A0A2S8GD03)
  5-amino-1-(5-phospho-beta-D-ribosyl)imidazole + hydrogencarbonate + ATP = 5-carboxyamino-1-(5-phospho-D-ribosyl)imidazole + ADP + phosphate + 2 H(+) [RHEA:19317]
Step 2 of 2: 5-(carboxyamino)imidazole ribonucleotide mutase (EC 5.4.99.18). Genes: purE (C5Y96_17555, A0A2S8F5C5), purE (C5Y83_27230, A0A2S8FC70), purE (C5Y98_08475, A0A2S8G0Y8), purE (C5Y93_28850, A0A2S8GD18), purE (C5Y93_02715, A0A2S8GT45)
  5-carboxyamino-1-(5-phospho-D-ribosyl)imidazole + H(+) = 5-amino-1-(5-phospho-D-ribosyl)imidazole-4-carboxylate [RHEA:13193]

Sub-pathway: 5-amino-1-(5-phospho-D-ribosyl)imidazole-4-carboxamide from 5-amino-1-(5-phospho-D-ribosyl)imidazole-4-carboxylate
Step 1 of 2: phosphoribosylaminoimidazolesuccinocarboxamide synthase (EC 6.3.2.6). Genes: purC (C5Y96_22230, A0A2S8F1Z2), purC (C5Y83_12915, A0A2S8FS89), purC (C5Y98_05350, A0A2S8G9L7), purC (C5Y98_00290, A0A2S8GFX7)
  5-amino-1-(5-phospho-D-ribosyl)imidazole-4-carboxylate + L-aspartate + ATP = (2S)-2-[5-amino-1-(5-phospho-beta-D-ribosyl)imidazole-4-carboxamido]succinate + ADP + phosphate + 2 H(+) [RHEA:22628]
Step 2 of 2: adenylosuccinate lyase (EC 4.3.2.2). Genes: C5Y98_00575 (A0A2S8GDZ3)
  N(6)-(1,2-dicarboxyethyl)-AMP = fumarate + AMP [RHEA:16853]
  (2S)-2-[5-amino-1-(5-phospho-beta-D-ribosyl)imidazole-4-carboxamido]succinate = 5-amino-1-(5-phospho-beta-D-ribosyl)imidazole-4-carboxamide + fumarate [RHEA:23920]
Step 2 of 2: adenylosuccinate lyase (EC 4.3.2.2). Genes: C5Y96_15290 (A0A2S8FAD9), C5Y83_14140 (A0A2S8FS19), C5Y93_26635 (A0A2S8GFR1)
  (2S)-2-[5-amino-1-(5-phospho-beta-D-ribosyl)imidazole-4-carboxamido]succinate = 5-amino-1-(5-phospho-beta-D-ribosyl)imidazole-4-carboxamide + fumarate [RHEA:23920]
  N(6)-(1,2-dicarboxyethyl)-AMP = fumarate + AMP [RHEA:16853]

Not placed at a step:
Other members. Genes: purH (C5Y98_07205, A0A2S8G6L4), purF (C5Y93_03975, A0A2S8GS02)
